Organism: Obba rivulosa. Proteins placed by automatic annotation (unreviewed entries).

Sub-pathway: D-ribose 5-phosphate from beta-D-ribopyranose
Step 2 of 2: ribokinase (EC 2.7.1.15). Genes: OBBRIDRAFT_792586 (A0A8E2AZN3)
  D-ribose + ATP = D-ribose 5-phosphate + ADP + H(+) [RHEA:13697]

Pathway: D-ribose degradation (carbohydrate metabolism) in Obba rivulosa.
